A KEGG organism pathway
Organism: Bacteroides sp. CACC 737 (Prokaryotes > Bacteria > Bacteroidota > Bacteroides)
Genes are placed on KEGG's reference pathway by orthology. The organism may not use every step.
Only part of this genome's gene assignments is listed here.

## Reactions
- L-Aspartate => beta-Alanine. L-Aspartate <=> beta-Alanine + CO2 (R00489, EC 4.1.1.11). Catalysed by aspartate 1-decarboxylase: H1A11_01470.

This pathway is beta-Alanine metabolism - Bacteroides sp. CACC 737.
KEGG pathway bace00410
Class: Metabolism > Metabolism of other amino acids
